# ONIVA07G06830 targets (part 5 of 6)

Organism: Oryza nivara
Source: PlantRegMap
Method: promoter scan with the factor's binding motif, no further support

Genes with the motif in their promoter, continued:
ONIVA01G17070, ONIVA10G06330, ONIVA01G30260, ONIVA06G08890, ONIVA11G22250, ONIVA12G02430, ONIVA07G14840, EPlONIG00000001508, ONIVA06G08570, ONIVA01G22210, ONIVA03G26120, ONIVA07G27320, ONIVA01G39840, ONIVA02G25080, ONIVA09G07750, ONIVA03G06520, ONIVA05G27140, ONIVA11G07800, ONIVA02G12620, ONIVA03G31800, ONIVA11G00090, ONIVA12G14860, ONIVA02G34690, ONIVA03G40380, ONIVA07G07790,
ONIVA03G02860, ONIVA06G10890, ONIVA01G03710, EPlONIG00000001777, ONIVA05G05550, ONIVA02G40370, EPlONIG00000001805, ONIVA07G17240, ONIVA04G08410, ONIVA01G48920, ONIVA10G04370, ONIVA07G12350, ONIVA06G17490, ONIVA10G18100, ONIVA10G08000, ONIVA10G20940, ONIVA04G08800, ONIVA03G39070, ONIVA10G12400, ONIVA06G05550, ONIVA03G36210, ONIVA02G04090, EPlONIG00000001022, ONIVA06G11070, ONIVA02G24230,
ONIVA04G03120, ONIVA12G05900, EPlONIG00000001726, ONIVA02G41380, EPlONIG00000000384, ONIVA10G14520, ONIVA10G19430, ONIVA06G04520, ONIVA01G37850, ONIVA01G39770, ONIVA03G36270, ONIVA11G18400, ONIVA12G06000, ONIVA08G17030, ONIVA10G12270, ONIVA03G18950, ONIVA12G16710, ONIVA12G18470, ONIVA08G03650, ONIVA09G20350, ONIVA12G01610, ONIVA10G03380, ONIVA01G23470, ONIVA05G29680, ONIVA03G38460,
ONIVA06G21710, ONIVA06G16050, ONIVA07G04560, ONIVA06G23870, ONIVA01G28350, ONIVA03G06270, ONIVA05G25320, ONIVA02G38040, ONIVA07G07670, ONIVA07G12850, ONIVA08G23040, EPlONIG00000001161, ONIVA02G08140, ONIVA01G16130, ONIVA07G21520, ONIVA11G00600, EPlONIG00000000557, EPlONIG00000000398, ONIVA01G45580, ONIVA09G01330, ONIVA02G10010, ONIVA04G24040, ONIVA12G02150, ONIVA01G23350, ONIVA08G16810,
ONIVA02G28160, ONIVA03G22510, ONIVA09G18940, ONIVA07G24880, ONIVA02G19270, ONIVA01G00510, ONIVA02G09140, ONIVA02G32390, ONIVA11G15400, ONIVA08G03090, ONIVA01G07250, ONIVA02G37640, ONIVA10G08740, ONIVA10G17460, ONIVA03G18390, ONIVA12G09660, ONIVA03G09710, ONIVA01G39450, ONIVA01G34210, ONIVA11G16730, ONIVA03G42520, ONIVA04G03900, ONIVA03G03650, ONIVA06G26090, ONIVA10G14200,
ONIVA08G17450, ONIVA10G13830, ONIVA08G01750, ONIVA07G14890, ONIVA08G14770, EPlONIG00000001883, ONIVA06G14180, ONIVA06G01770, ONIVA11G15470, ONIVA01G26980, ONIVA05G27400, ONIVA08G22400, ONIVA05G10660, ONIVA08G12330, ONIVA02G05990, ONIVA04G23760, ONIVA11G09480, ONIVA06G09030, ONIVA05G22130, ONIVA12G10260, ONIVA02G01790, ONIVA05G18470, ONIVA05G26460, EPlONIG00000001710, EPlONIG00000000715,
ONIVA11G20390, EPlONIG00000001902, ONIVA01G51720, ONIVA04G18740, ONIVA03G08650, ONIVA06G22750, ONIVA10G12390, ONIVA02G11010, ONIVA05G24470, ONIVA03G01900, ONIVA08G01270, ONIVA02G28400, ONIVA06G23500, ONIVA01G03290, ONIVA01G21660, ONIVA01G05510, ONIVA12G01170, ONIVA03G09190, ONIVA07G07750, ONIVA03G28120, ONIVA08G16530, ONIVA04G08150, ONIVA07G21740, ONIVA01G20050, EPlONIG00000000092,
ONIVA01G05610, ONIVA12G08530, ONIVA05G11640, ONIVA12G07330, ONIVA01G27550, ONIVA08G02140, ONIVA10G19550, ONIVA01G30130, ONIVA04G17340, ONIVA10G07150, ONIVA09G17260, ONIVA02G19760, ONIVA05G06170, ONIVA01G07870, ONIVA04G23680, ONIVA02G28750, ONIVA02G00460, ONIVA10G02210, ONIVA01G15960, ONIVA10G20170, ONIVA04G00860, EPlONIG00000000918, ONIVA11G14270, ONIVA05G17650, ONIVA09G09010,
ONIVA12G08500, ONIVA06G21230, ONIVA05G02170, ONIVA12G11030, ONIVA08G15950, ONIVA07G03540, ONIVA02G38630, ONIVA06G02820, ONIVA02G16560, ONIVA06G08710, ONIVA07G20470, ONIVA03G36180, EPlONIG00000000471, ONIVA03G21270, ONIVA05G21830, ONIVA02G01200, ONIVA02G06890, ONIVA10G15570, ONIVA02G35960, ONIVA03G08690, ONIVA03G33290, ONIVA01G19320, ONIVA05G11310, ONIVA09G00800, ONIVA12G04600,
ONIVA12G15680, ONIVA04G24600, ONIVA09G11150, ONIVA10G20800, ONIVA11G17820, ONIVA03G04720, ONIVA11G10740, ONIVA04G24060, ONIVA02G08340, ONIVA07G09660, ONIVA12G04190, ONIVA02G32120, ONIVA08G05690, ONIVA12G02260, ONIVA02G20120, ONIVA11G02230, EPlONIG00000001398, ONIVA12G10390, ONIVA06G08760, ONIVA11G23190, ONIVA01G49700, ONIVA01G48170, ONIVA07G18770, ONIVA12G02770, ONIVA04G08140,
ONIVA01G08120, ONIVA03G39270, ONIVA08G24640, ONIVA01G20570, ONIVA06G09300, ONIVA08G17420, ONIVA02G15770, ONIVA08G20420, EPlONIG00000000773, ONIVA08G05990, ONIVA06G09590, ONIVA04G15950, EPlONIG00000000308, ONIVA01G37220, ONIVA08G05340, ONIVA10G17370, ONIVA04G09800, ONIVA01G07290, ONIVA02G28150, ONIVA10G17750, ONIVA01G14790, ONIVA04G16530, ONIVA05G22350, ONIVA10G10220, ONIVA07G00950,
ONIVA12G15370, ONIVA01G04090, ONIVA09G08920, ONIVA04G13750, ONIVA05G25730, ONIVA04G26270, ONIVA01G19100, ONIVA08G10480, ONIVA05G24820, ONIVA01G10640, ONIVA06G25170, EPlONIG00000000583, ONIVA03G36810, ONIVA10G09780, ONIVA01G29410, ONIVA11G03610, ONIVA03G33590, EPlONIG00000001028, ONIVA05G02470, ONIVA05G05190, ONIVA12G08110, ONIVA01G36340, ONIVA07G04850, EPlONIG00000000479, ONIVA02G15190,
ONIVA06G13030, ONIVA10G17790, ONIVA04G11750, ONIVA07G25660, ONIVA05G03620, ONIVA11G02090, ONIVA01G32660, ONIVA10G09580, ONIVA03G22620, ONIVA02G16310, ONIVA10G01070, ONIVA08G05280, ONIVA12G04750, ONIVA05G25860, ONIVA12G07070, ONIVA05G22870, ONIVA01G03640, ONIVA01G42710, ONIVA06G24300, ONIVA07G11780, ONIVA03G23850, ONIVA03G14910, ONIVA03G16270, ONIVA05G21090, ONIVA04G06200,
ONIVA01G01330, ONIVA11G19330, ONIVA01G13510, ONIVA10G21620, ONIVA12G17840, ONIVA07G14560, ONIVA08G10290, ONIVA04G01950, ONIVA07G23340, ONIVA04G08700, ONIVA11G10270, ONIVA06G27690, ONIVA01G51610, ONIVA09G17380, EPlONIG00000001838, ONIVA01G27600, ONIVA11G21430, ONIVA11G07470, ONIVA03G24460, ONIVA01G51920, ONIVA08G08200, ONIVA01G26100, ONIVA08G05410, ONIVA05G06750, ONIVA05G02090,
EPlONIG00000000597, ONIVA09G07380, ONIVA03G36850, EPlONIG00000001650, ONIVA06G19450, ONIVA02G21600, ONIVA05G18790, ONIVA01G13230, ONIVA04G08120, ONIVA01G10420, ONIVA09G04760, ONIVA03G15530, EPlONIG00000001946, ONIVA12G10130, EPlONIG00000001393, ONIVA08G21120, ONIVA08G13900, ONIVA03G16510, ONIVA01G26310, ONIVA08G08580, ONIVA02G41310, ONIVA02G40070, ONIVA05G19000, ONIVA12G08340, ONIVA09G10800,
ONIVA02G33060, ONIVA10G05210, ONIVA02G01140, ONIVA02G14240, ONIVA02G31660, ONIVA07G05030, ONIVA02G23400, ONIVA03G24250, ONIVA04G07920, ONIVA09G14530, ONIVA11G20330, ONIVA03G32790, ONIVA07G02920, ONIVA04G05410, ONIVA11G21750, ONIVA11G17270, ONIVA05G25700, ONIVA06G04120, ONIVA09G00730, ONIVA03G22250, ONIVA02G20460, ONIVA04G03960, ONIVA01G13670, ONIVA06G26210, ONIVA01G50570,
ONIVA03G42870, ONIVA09G05150, ONIVA03G35210, ONIVA10G14780, ONIVA12G08960, ONIVA10G12480, ONIVA03G33370, ONIVA01G20620, EPlONIG00000000191, EPlONIG00000000561, ONIVA11G17860, ONIVA06G10390, ONIVA03G38090, ONIVA11G09030, ONIVA03G01750, ONIVA03G39630, ONIVA04G18950, ONIVA09G16430, ONIVA01G13420, ONIVA02G04450, ONIVA08G13720, ONIVA06G09820, ONIVA04G27030, ONIVA02G12780, ONIVA01G08080,
ONIVA01G45420, ONIVA03G17990, ONIVA12G01220, ONIVA07G05700, ONIVA09G13040, ONIVA05G04500, ONIVA04G15480, ONIVA09G13180, ONIVA01G05000, ONIVA02G41170, ONIVA06G08280, ONIVA11G05350, ONIVA02G38230, ONIVA06G25120, ONIVA05G14770, ONIVA02G34130, ONIVA01G25450, ONIVA11G07160, ONIVA01G34440, ONIVA06G10800, ONIVA11G01400, ONIVA01G43010, ONIVA03G29910, ONIVA09G15810, ONIVA07G22440,
ONIVA08G07860, ONIVA04G07110, ONIVA12G05820, ONIVA10G10640, ONIVA08G10570, ONIVA06G07100, ONIVA02G41190, ONIVA04G16270, ONIVA11G12560, ONIVA04G18800, ONIVA03G39280, ONIVA07G21290, ONIVA12G18090, ONIVA08G26850, ONIVA03G34230, ONIVA01G51550, ONIVA01G09200, ONIVA06G29930, ONIVA12G06070, ONIVA11G09110, ONIVA02G09830, ONIVA07G21320, ONIVA06G18350, ONIVA12G11540, ONIVA08G10280,
ONIVA03G08800, ONIVA01G12470, ONIVA02G08860, ONIVA03G12060, ONIVA04G20670, ONIVA11G18840, ONIVA07G26860, ONIVA07G21060, ONIVA08G22800, ONIVA06G04350, ONIVA11G14540, ONIVA03G36010, ONIVA08G10520, ONIVA01G23070, ONIVA01G25790, ONIVA10G08200, ONIVA03G22800, ONIVA08G17460, ONIVA01G32990, ONIVA02G26640, ONIVA09G18730, ONIVA12G02620, ONIVA07G06660, ONIVA05G26420, ONIVA06G25390,
ONIVA01G06950, ONIVA09G01840, ONIVA05G03520, ONIVA02G30290, ONIVA07G21620, ONIVA12G09370, ONIVA06G06240, ONIVA03G03490, ONIVA03G37720, ONIVA05G01630, ONIVA12G02900, ONIVA06G29360, ONIVA05G01980, ONIVA07G05420, ONIVA03G39330, ONIVA02G00220, ONIVA06G07690, ONIVA02G10160, ONIVA11G17150, ONIVA08G26120, ONIVA10G14490, ONIVA06G30140, ONIVA07G11380, ONIVA01G22190, ONIVA09G15320,
ONIVA08G08700, ONIVA06G02390, ONIVA05G22880, ONIVA08G15450, ONIVA01G10070, ONIVA05G21890, ONIVA06G17170, ONIVA09G14680, ONIVA05G14700, ONIVA07G02490, ONIVA06G18500, ONIVA02G05050, ONIVA01G37080, ONIVA01G17750, ONIVA03G42280, ONIVA01G20890, ONIVA04G11680, ONIVA01G08260, EPlONIG00000001733, ONIVA02G09790, EPlONIG00000001877, ONIVA01G18030, ONIVA04G12680, ONIVA01G17880, ONIVA05G22410,
ONIVA10G08620, ONIVA10G11610, EPlONIG00000001042, ONIVA10G00760, EPlONIG00000000438, ONIVA02G30710, ONIVA01G08890, ONIVA12G14270, ONIVA06G00150, ONIVA07G24860, ONIVA04G22730, ONIVA06G22600, ONIVA07G04490, ONIVA06G20050, ONIVA06G04590, ONIVA01G02290, ONIVA07G21150, ONIVA01G31440, ONIVA08G01430, ONIVA08G22560, ONIVA08G10710, ONIVA06G31510, ONIVA08G10310, ONIVA01G20810, ONIVA10G15460,
ONIVA04G27580, ONIVA02G23450, ONIVA03G14500, ONIVA11G19520, ONIVA05G01520, ONIVA01G51560, ONIVA02G02060, ONIVA11G10550, ONIVA04G27650, ONIVA02G19660, ONIVA11G03470, ONIVA08G16730, ONIVA03G21250, ONIVA07G00130, ONIVA01G50720, ONIVA06G04070, ONIVA09G05680, ONIVA04G01230, ONIVA09G13650, ONIVA07G20110, ONIVA01G19850, ONIVA03G39720, ONIVA02G37060, ONIVA09G15630, ONIVA10G02440,
ONIVA10G15770, ONIVA05G21870, ONIVA06G09100, ONIVA02G00010, ONIVA01G05030, ONIVA01G29800, ONIVA02G37040, ONIVA08G23810, ONIVA11G10520, ONIVA04G30050, ONIVA04G00510, ONIVA09G17640, ONIVA01G21430, ONIVA11G06250, ONIVA02G29540, ONIVA02G36480, ONIVA03G16010, ONIVA07G08830, ONIVA07G02330, EPlONIG00000000836, EPlONIG00000001011, ONIVA03G07860, ONIVA01G12700, ONIVA03G19370, ONIVA07G18630,
ONIVA02G39420, ONIVA10G08310, ONIVA05G16640, ONIVA11G04920, ONIVA10G14810, ONIVA11G09170, ONIVA02G09260, ONIVA01G49200, EPlONIG00000000159, ONIVA01G01920, ONIVA03G42350, ONIVA02G26900, ONIVA03G14000, ONIVA02G08990, EPlONIG00000001694, ONIVA06G16730, ONIVA05G04520, ONIVA07G08590, ONIVA07G25770, ONIVA01G28920, ONIVA03G03160, ONIVA06G25870, ONIVA01G24420, ONIVA01G02130, ONIVA11G17110,
ONIVA02G15160, ONIVA07G06580, ONIVA07G08020, ONIVA06G05460, ONIVA09G07720, ONIVA03G19980, ONIVA04G24660, ONIVA02G15540, ONIVA01G19980, ONIVA09G09590, ONIVA02G15570, ONIVA11G03100, ONIVA01G20240, ONIVA01G48400, ONIVA10G18400, ONIVA04G02560, ONIVA11G19400, ONIVA11G21870, ONIVA09G00740, ONIVA08G17750, ONIVA08G15890, ONIVA03G34080, ONIVA06G02920, ONIVA04G05940, ONIVA03G05560,
ONIVA04G04310, ONIVA12G10750, ONIVA10G15690, EPlONIG00000001579, ONIVA01G49370, ONIVA05G20230, ONIVA06G00540, ONIVA02G10870, ONIVA04G09410, ONIVA03G34770, ONIVA08G25840, ONIVA07G25250, ONIVA03G25460, EPlONIG00000001036, ONIVA06G21750, ONIVA09G13920, ONIVA02G25570, ONIVA01G40200, ONIVA10G12260, ONIVA02G37220, ONIVA06G00200, ONIVA04G21740, ONIVA06G02670, ONIVA05G12590, ONIVA09G19090,
ONIVA03G31510, ONIVA08G04170, ONIVA04G23260, ONIVA04G05850, ONIVA01G27590, ONIVA05G07130, ONIVA04G27170, ONIVA08G12770, ONIVA11G23100, ONIVA08G03610, ONIVA07G20990, ONIVA01G28200, ONIVA06G23200, ONIVA06G22370, ONIVA04G02710, ONIVA01G42280, ONIVA07G26450, ONIVA08G23310, ONIVA02G31310, ONIVA02G06870, ONIVA09G12830, ONIVA05G29300, ONIVA06G29290, ONIVA09G01690, ONIVA07G13610,
ONIVA11G08520, ONIVA01G13600, ONIVA03G07940, ONIVA06G07840, ONIVA01G12270, ONIVA03G41450, ONIVA12G18260, ONIVA09G18480, ONIVA11G22750, ONIVA06G15160, ONIVA08G11020, ONIVA04G25220, ONIVA07G23600, ONIVA02G09330, EPlONIG00000001066, ONIVA01G10930, ONIVA08G24270, ONIVA09G02830, ONIVA03G42470, ONIVA02G35950, ONIVA03G15390, ONIVA09G03350, ONIVA04G07070, ONIVA10G20280, ONIVA02G01670,
ONIVA12G02790, ONIVA04G08870, ONIVA05G23890, ONIVA06G09430, ONIVA02G22670, ONIVA05G26080, ONIVA09G19940, ONIVA02G01470, ONIVA05G02410, ONIVA02G39400, ONIVA09G06820, ONIVA03G44060, ONIVA07G24940, ONIVA03G12080, ONIVA06G24360, ONIVA05G21240, ONIVA04G29380, ONIVA12G10770, ONIVA02G09110, ONIVA06G30740, ONIVA06G20480, ONIVA01G23560, ONIVA07G01550, ONIVA02G38140, ONIVA08G17960,
ONIVA07G05090, ONIVA05G30150, ONIVA11G22590, ONIVA08G16440, ONIVA11G04550, ONIVA03G36580, ONIVA08G25420, ONIVA02G34410, EPlONIG00000001182, ONIVA10G09770, EPlONIG00000001646, ONIVA01G45040, ONIVA07G02170, ONIVA02G27770, ONIVA02G36340, ONIVA02G32210, ONIVA04G08360, ONIVA06G03790, ONIVA08G18420, ONIVA02G23730, ONIVA02G33900, ONIVA02G01880, ONIVA04G16160, ONIVA01G02840, ONIVA01G45470,
ONIVA03G07410, ONIVA03G01150, ONIVA01G38310, ONIVA03G34790, ONIVA09G08590, ONIVA03G19340, ONIVA03G31380, ONIVA05G03640, ONIVA07G24950, ONIVA12G00900, ONIVA11G04990, ONIVA12G02230, ONIVA01G50740, ONIVA05G19010, ONIVA08G04980, ONIVA11G08890, ONIVA01G15160, ONIVA05G08600, ONIVA12G01860, ONIVA02G18150, ONIVA02G22370, ONIVA01G26080, ONIVA10G02870, ONIVA06G16260, ONIVA12G07260,
ONIVA03G12630, ONIVA02G22010, ONIVA05G27290, ONIVA02G05560, ONIVA03G29980, ONIVA01G42290, ONIVA03G07310, EPlONIG00000001956, ONIVA07G14200, ONIVA10G21650, ONIVA03G31690, ONIVA09G09090, ONIVA03G00620, ONIVA05G15930, ONIVA01G25760, ONIVA04G26180, ONIVA08G18490, ONIVA06G06160, ONIVA03G43670, ONIVA04G29720, ONIVA02G06060, ONIVA01G49820, ONIVA10G12080, ONIVA07G11650, ONIVA04G09360,
ONIVA06G15200, ONIVA06G17390, ONIVA10G13570, ONIVA01G50150, ONIVA12G14720, ONIVA11G21000, ONIVA07G21530, ONIVA05G02120, ONIVA03G29870, ONIVA01G17600, ONIVA06G27720, ONIVA06G07770, ONIVA05G10180, ONIVA04G10020, ONIVA04G03630, ONIVA07G23520, ONIVA10G06340, ONIVA04G12870, ONIVA11G02530, ONIVA09G19950, ONIVA07G11890, ONIVA03G28180, ONIVA03G26460, ONIVA04G12150, ONIVA03G00050,
ONIVA12G02190, ONIVA08G18170, ONIVA06G13720, ONIVA05G27830, ONIVA03G20950, ONIVA06G03620, ONIVA02G08710, ONIVA01G43620, ONIVA08G22330, ONIVA06G19660, ONIVA06G02270, ONIVA05G13320, ONIVA10G19370, ONIVA03G28710, ONIVA01G11210, ONIVA04G06130, EPlONIG00000000598, ONIVA12G11170, ONIVA12G13290, ONIVA06G05890, ONIVA06G11610, ONIVA06G15520, ONIVA02G12110, ONIVA09G08690, ONIVA03G10780,
ONIVA04G05640, EPlONIG00000001686, ONIVA12G03340, ONIVA10G02580, ONIVA12G00630, ONIVA04G24840, ONIVA10G01660, ONIVA10G01210, ONIVA04G11400, ONIVA10G10310, ONIVA06G01790, ONIVA06G20450, ONIVA02G13940, ONIVA03G15520, ONIVA04G13500, ONIVA08G05240, ONIVA11G15090, ONIVA11G08080, ONIVA02G06620, ONIVA03G25220, ONIVA11G08360, ONIVA08G26540, ONIVA02G18940, ONIVA06G23190, ONIVA10G04480,
ONIVA08G23670, ONIVA12G17000, ONIVA08G21480, ONIVA05G12610, ONIVA02G40420, ONIVA03G10170, ONIVA02G38490, ONIVA05G18080, ONIVA09G09660, ONIVA02G20510, EPlONIG00000001342, ONIVA11G03130, ONIVA05G07450, ONIVA12G12050, ONIVA08G16840, ONIVA10G07600, ONIVA04G25780, ONIVA05G05990, ONIVA03G13090, ONIVA06G30160, ONIVA06G18930, ONIVA11G00990, ONIVA01G41310, ONIVA04G05770, ONIVA12G14060,
ONIVA09G09390, EPlONIG00000000406, ONIVA11G06910, ONIVA03G21610, ONIVA04G29980, ONIVA12G16500, ONIVA07G26900, ONIVA07G24820, ONIVA01G06190, ONIVA01G51230, ONIVA09G06500, EPlONIG00000001072, ONIVA03G36030, ONIVA09G13370, ONIVA11G11930, ONIVA11G21210, ONIVA08G08400, ONIVA03G07510, ONIVA04G05820, ONIVA05G01920, ONIVA08G01680, ONIVA01G05480, ONIVA03G35180, ONIVA10G01930, ONIVA10G11050,
ONIVA02G19370, ONIVA11G19600, ONIVA01G51620, ONIVA02G22620, ONIVA08G26600, ONIVA08G20670, ONIVA02G17840, ONIVA05G18950, ONIVA03G14080, ONIVA02G05390, ONIVA03G23550, ONIVA03G35480, ONIVA12G17620, ONIVA02G31260, ONIVA01G09720, ONIVA10G18260, ONIVA07G00450, ONIVA03G01890, ONIVA08G11560, ONIVA10G21200, ONIVA01G15950, ONIVA01G01670, ONIVA06G08700, ONIVA02G39100, ONIVA01G02890,
ONIVA09G00640, ONIVA02G01440, ONIVA08G15160, ONIVA04G07940, ONIVA01G11860, ONIVA04G29510, ONIVA09G20730, ONIVA01G50430, ONIVA08G22060, ONIVA01G51010, ONIVA01G40700, EPlONIG00000000391, ONIVA07G13070, ONIVA01G40490, ONIVA10G04290, ONIVA05G05000, ONIVA07G12340, ONIVA08G05610, EPlONIG00000000301, ONIVA07G08580, ONIVA08G03620, ONIVA03G10370, ONIVA05G19640, ONIVA11G16620, ONIVA02G41130,
ONIVA09G01780, ONIVA03G21050, ONIVA02G09250, ONIVA02G06560, ONIVA07G07570, ONIVA11G11600, ONIVA05G13610, ONIVA12G09090, ONIVA01G00770, ONIVA08G22000, ONIVA03G40200, ONIVA07G27260, ONIVA07G12380, ONIVA10G02100, ONIVA08G15440, ONIVA10G21520, ONIVA01G28810, ONIVA01G13400, ONIVA06G06630, ONIVA11G15810, ONIVA10G14540, ONIVA12G09300, ONIVA01G42390, ONIVA01G19050, ONIVA02G38070,
ONIVA02G40190, ONIVA05G16190, EPlONIG00000001128, ONIVA09G20920, ONIVA09G09450, ONIVA03G21230, ONIVA02G35870, ONIVA12G12190, EPlONIG00000001090, ONIVA01G29530, ONIVA07G23860, ONIVA03G30560, ONIVA01G51390, ONIVA03G11970, ONIVA05G16290, ONIVA12G09950, ONIVA05G00930, ONIVA02G20450, ONIVA04G23130, ONIVA02G21220, ONIVA06G17690, ONIVA09G12930, ONIVA03G38330, ONIVA01G47280, EPlONIG00000001708,
ONIVA09G15610, EPlONIG00000000788, ONIVA02G25920, ONIVA03G26470, ONIVA03G32150, ONIVA10G12130, ONIVA07G19760, ONIVA07G14970, ONIVA05G27590, ONIVA02G13790, ONIVA10G00260, ONIVA10G22010, ONIVA10G02700, ONIVA11G15450, ONIVA02G08060, ONIVA10G02240, ONIVA07G11120, ONIVA01G02530, ONIVA03G34550, ONIVA01G07310, ONIVA12G05240, ONIVA09G07680, ONIVA03G33850, ONIVA05G05390, ONIVA04G02380,
ONIVA09G08510, ONIVA01G36950, ONIVA09G08820, ONIVA02G13440, ONIVA08G22840, ONIVA04G12560, ONIVA09G02130, ONIVA02G19730, ONIVA04G16190, ONIVA04G21850, ONIVA07G24060, ONIVA02G39030, ONIVA08G02030, ONIVA08G15800, ONIVA01G06520, ONIVA05G00920, ONIVA12G12120, ONIVA12G07870, ONIVA03G34290, ONIVA09G10930, ONIVA11G01700, ONIVA05G14390, ONIVA11G00920, ONIVA08G03390, ONIVA05G03360,
ONIVA09G16550, ONIVA01G36940, ONIVA05G09180, ONIVA02G10880, ONIVA09G09070, EPlONIG00000001824, ONIVA05G29390, ONIVA01G22830, ONIVA03G23650, ONIVA07G25280, ONIVA05G29350, EPlONIG00000001779, ONIVA11G15120, ONIVA07G16890, ONIVA12G14850, ONIVA09G09770, ONIVA05G15060, ONIVA04G16020, ONIVA02G39320, ONIVA05G04220, ONIVA09G13430, ONIVA11G16030, ONIVA09G12540, ONIVA07G25050, ONIVA04G28180,
ONIVA03G26850, ONIVA02G26790, ONIVA04G08850, ONIVA12G15220, ONIVA04G14720, ONIVA08G23800, ONIVA06G07880, ONIVA07G08100, ONIVA02G12180, ONIVA02G39800, ONIVA01G01420, ONIVA06G28210, ONIVA12G17960, ONIVA04G02830, ONIVA01G44660, ONIVA03G01470, ONIVA05G00750, ONIVA10G21910, ONIVA09G09310, ONIVA03G13800, ONIVA03G08530, ONIVA10G09130, ONIVA02G26000, ONIVA11G01480, ONIVA06G27240,
ONIVA07G08710, ONIVA12G02360, ONIVA02G00770, ONIVA05G08140, ONIVA03G10690, ONIVA06G24060, ONIVA03G06930, ONIVA01G22060, ONIVA02G07570, ONIVA04G02660, ONIVA07G26840, ONIVA11G00730, ONIVA01G13710, ONIVA03G36780, ONIVA04G24900, ONIVA11G18930, ONIVA02G26300, ONIVA07G19540, ONIVA07G14630, EPlONIG00000000582, ONIVA05G19990, ONIVA03G38880, ONIVA02G20180, ONIVA03G38350, ONIVA04G27600,
ONIVA09G08300, ONIVA01G20400, ONIVA12G11440, ONIVA03G10720, ONIVA06G05690, ONIVA01G40570, ONIVA09G13630, ONIVA01G07610, EPlONIG00000001768, ONIVA03G38390, ONIVA03G14350, ONIVA04G03230, ONIVA12G04940, ONIVA07G23510, ONIVA01G44480, ONIVA01G05140, ONIVA09G10150, ONIVA02G30520, ONIVA01G47410, ONIVA07G25170, ONIVA11G16000, ONIVA05G05090, ONIVA01G48620, ONIVA06G18540, ONIVA01G42270,
ONIVA02G37020, EPlONIG00000001314, ONIVA03G18420, ONIVA05G14230, ONIVA03G30150, ONIVA08G23110, ONIVA06G24840, ONIVA04G12620, ONIVA03G41100, ONIVA06G17740, ONIVA12G05340, ONIVA02G13370, ONIVA04G11140, ONIVA07G02910, ONIVA12G02690, ONIVA08G16700, ONIVA01G42440, ONIVA01G50670, ONIVA01G18860, ONIVA06G25290, ONIVA08G08230, EPlONIG00000001382, ONIVA02G26130, ONIVA01G14180, ONIVA06G26300,
ONIVA06G00330, ONIVA12G17970, ONIVA04G15080, ONIVA04G05120, ONIVA03G01120, ONIVA06G06420, EPlONIG00000001231, ONIVA03G08670, ONIVA10G03680, ONIVA04G26210, ONIVA01G51690, ONIVA04G15250, ONIVA12G13210, ONIVA03G30220, ONIVA04G07030, ONIVA07G11130, ONIVA02G28760, ONIVA11G09450, ONIVA11G03960, ONIVA10G05900, ONIVA08G21390, ONIVA05G15000, ONIVA11G07920, ONIVA12G11970, ONIVA04G14490,
ONIVA07G20640, ONIVA02G08510, ONIVA08G17860, ONIVA02G37680, ONIVA03G02040, ONIVA04G13170, ONIVA05G05930, ONIVA01G16380, ONIVA08G15690, ONIVA03G05310, ONIVA04G03980, ONIVA12G15050, ONIVA10G21130, ONIVA04G11640, ONIVA11G22080, ONIVA01G44130, ONIVA03G04810, ONIVA01G05840, ONIVA02G31600, ONIVA01G23740, ONIVA01G45220, ONIVA11G21780, ONIVA01G16930, ONIVA03G29750, ONIVA11G17020,
EPlONIG00000000609, ONIVA02G09390, ONIVA05G00440, ONIVA03G18920, ONIVA05G02310, ONIVA07G24400, ONIVA07G27020, ONIVA04G23620, ONIVA08G14700, ONIVA04G26590, ONIVA07G15830, EPlONIG00000001927, ONIVA03G38260, ONIVA07G19860, ONIVA03G28750, ONIVA02G37960, ONIVA08G20380, ONIVA03G37940, ONIVA01G06350, EPlONIG00000000679, ONIVA05G23500, ONIVA03G31420, ONIVA09G01870, ONIVA04G02970, ONIVA09G13030,
ONIVA05G27810, ONIVA04G13320, ONIVA11G11850, ONIVA12G03160, ONIVA01G18290, ONIVA01G52100, ONIVA06G05120, ONIVA09G20610, EPlONIG00000000746, ONIVA01G17080, ONIVA11G19490, ONIVA02G03120, ONIVA02G07020, ONIVA07G08420, ONIVA07G15590, ONIVA08G22280, ONIVA09G00330, ONIVA02G02740, ONIVA06G16450, ONIVA03G16480, ONIVA11G16250, ONIVA08G12710, ONIVA01G07460, ONIVA11G07900, EPlONIG00000001158,
EPlONIG00000001406, ONIVA10G15620, ONIVA12G11740, ONIVA06G15250, ONIVA12G14700, ONIVA05G00250, ONIVA02G24480, ONIVA09G15900, ONIVA03G03350, ONIVA05G04020, ONIVA12G04760, EPlONIG00000001400, ONIVA03G33960, ONIVA05G19180, ONIVA03G14010, ONIVA06G01780, ONIVA02G23550, ONIVA11G13060, ONIVA05G17180, ONIVA09G01500, ONIVA04G08370, ONIVA11G21330, ONIVA05G01090, ONIVA05G05900, ONIVA10G10340,
ONIVA10G06250, ONIVA11G18780, ONIVA02G27170, ONIVA10G11530, ONIVA09G17680, ONIVA09G12240, ONIVA03G21860, ONIVA03G01140, ONIVA06G31330, ONIVA08G15150, ONIVA06G09850, ONIVA01G23910, ONIVA10G09680, ONIVA08G14810, ONIVA01G28880, ONIVA09G08190, ONIVA03G27740, ONIVA03G06330, ONIVA03G40540, ONIVA01G47720, ONIVA04G03610, ONIVA01G42830, ONIVA06G19690, ONIVA07G23670, ONIVA10G00480,
ONIVA10G12820, EPlONIG00000001699, ONIVA02G39600, ONIVA09G20100, ONIVA02G24640, ONIVA08G12980, ONIVA09G12770, ONIVA12G05170, ONIVA02G07980, EPlONIG00000000225, ONIVA02G09520, ONIVA07G03960, ONIVA10G08560, ONIVA01G37900, ONIVA05G13070, ONIVA12G06190, EPlONIG00000001692, ONIVA04G20040, ONIVA05G15600, EPlONIG00000001784, ONIVA03G44000, ONIVA03G22730, ONIVA03G29500, EPlONIG00000001808, ONIVA02G10210,
ONIVA08G19160, ONIVA09G16640, ONIVA08G06450, ONIVA10G03530, ONIVA05G06130, ONIVA01G18480, ONIVA05G17190, ONIVA03G30950, ONIVA11G19190, EPlONIG00000001829, ONIVA07G12900, EPlONIG00000001524, ONIVA08G02890, ONIVA08G16580, ONIVA01G25800, ONIVA10G00410, ONIVA05G03230, ONIVA01G12930, ONIVA09G12810, ONIVA01G22560, ONIVA02G08120, ONIVA02G08430, ONIVA05G14960, ONIVA11G03830, ONIVA04G22690,
ONIVA11G12780, EPlONIG00000000933, ONIVA10G22070, ONIVA05G22050, ONIVA06G10700, ONIVA06G30910, ONIVA02G06320, ONIVA09G04080, ONIVA07G01620, ONIVA05G02700, ONIVA04G17060, EPlONIG00000001331, ONIVA01G23450, ONIVA08G21870, ONIVA10G07080, ONIVA03G23820, ONIVA03G08240, ONIVA09G16480, EPlONIG00000001853, ONIVA02G05690, ONIVA03G08330, ONIVA04G09770, ONIVA11G11150, ONIVA06G19010, ONIVA03G02950,
ONIVA02G25280, ONIVA07G10030, ONIVA01G13550, ONIVA02G41360, EPlONIG00000001186, ONIVA06G21170, ONIVA10G13100, ONIVA04G16330, ONIVA01G28370, ONIVA07G04640, ONIVA04G19780, ONIVA11G08380, ONIVA12G02910, ONIVA03G24780, ONIVA08G07310, ONIVA03G27980, ONIVA07G19420, ONIVA01G05720, ONIVA11G20190, EPlONIG00000000287, ONIVA11G02130, ONIVA08G13060, EPlONIG00000000575, ONIVA05G15540, ONIVA09G09580,
ONIVA01G45980, ONIVA01G06490, ONIVA01G43790, ONIVA08G14990, ONIVA11G12210, ONIVA12G09610, ONIVA08G10980, ONIVA12G18740, ONIVA03G33390, ONIVA05G24540, ONIVA08G21890, ONIVA01G05170, ONIVA03G19960, ONIVA11G20140, ONIVA02G39780, ONIVA12G04350, ONIVA01G24570, ONIVA01G41690, ONIVA07G25080, ONIVA01G34270, ONIVA03G31570, ONIVA01G08620, EPlONIG00000000213, EPlONIG00000000657, ONIVA02G33240,
EPlONIG00000000743, ONIVA12G05290, ONIVA02G13680, ONIVA10G19300, ONIVA07G05900, ONIVA01G31710, ONIVA01G22820, ONIVA02G09470, ONIVA03G20050, ONIVA04G04830, ONIVA06G13140, ONIVA08G05840, ONIVA02G29270, ONIVA11G14810, ONIVA06G30470, ONIVA09G06110, ONIVA07G17960, ONIVA08G02160, ONIVA04G18470, ONIVA12G10000, ONIVA03G25910, EPlONIG00000001153, ONIVA04G11360, EPlONIG00000001074, ONIVA02G00920,
ONIVA01G52140, ONIVA01G36460, ONIVA03G14370, ONIVA01G06890, ONIVA04G26560, ONIVA02G28040, ONIVA10G19700, ONIVA02G28020, ONIVA03G05080, ONIVA05G24440, ONIVA11G11380, ONIVA02G01390, ONIVA06G14640, ONIVA04G15410, ONIVA10G20690, ONIVA03G02210, ONIVA11G00040, ONIVA09G00430, ONIVA01G18910, ONIVA07G21750, EPlONIG00000000781, ONIVA02G02330, ONIVA08G15460, ONIVA12G16410, ONIVA05G09480,
ONIVA09G14990, ONIVA07G19810, ONIVA11G12160, ONIVA08G17590, ONIVA03G19900, ONIVA02G37930, ONIVA01G49920, ONIVA11G11470, ONIVA06G09010, ONIVA06G14010, ONIVA10G11120, ONIVA02G08460, ONIVA03G38700, ONIVA05G08190, ONIVA02G24550, ONIVA06G29410, ONIVA03G23170, ONIVA01G48330, ONIVA05G18170, ONIVA02G19540, ONIVA03G00030, ONIVA02G13120, ONIVA10G02570, ONIVA07G04670, ONIVA08G24990,
EPlONIG00000001855, ONIVA12G02550, ONIVA01G03580, ONIVA05G25800, ONIVA01G36450, ONIVA01G46370, ONIVA02G07200, ONIVA08G04550, ONIVA06G28600, ONIVA12G15290, ONIVA07G03090, ONIVA11G05850, ONIVA02G40600, ONIVA10G13590, ONIVA12G03710, ONIVA09G05510, ONIVA02G01480, ONIVA08G19020, ONIVA01G17870, ONIVA07G18430, ONIVA12G15660, ONIVA06G00450, ONIVA01G28090, ONIVA02G08310, ONIVA01G20940,
ONIVA07G07480, ONIVA05G00460, ONIVA05G28180, ONIVA05G03490, ONIVA02G18540, ONIVA03G41320, ONIVA12G11860, ONIVA04G27610, ONIVA08G26790, ONIVA03G06450, ONIVA06G28530, ONIVA05G10680, ONIVA04G21010, EPlONIG00000001224, ONIVA10G10870, ONIVA01G51320, ONIVA06G27940, ONIVA05G16530, ONIVA07G03130, ONIVA04G11540, ONIVA01G40470, ONIVA03G13870, ONIVA11G08750, ONIVA05G15350, ONIVA01G33570,
ONIVA04G00750, ONIVA03G06090, ONIVA08G07900, ONIVA07G01300, ONIVA11G18990, ONIVA01G29870, ONIVA05G29460, ONIVA03G34510, ONIVA03G17680, ONIVA11G03060, ONIVA01G21140, ONIVA05G21500, ONIVA01G22260, ONIVA01G07300, ONIVA01G31360, ONIVA05G04440, ONIVA03G04260, ONIVA02G29520, ONIVA03G02300, ONIVA08G02580, EPlONIG00000001385, ONIVA02G40930, ONIVA08G15220, ONIVA07G10670, ONIVA10G21160,
ONIVA05G21160, ONIVA08G01760, ONIVA11G07790, ONIVA04G10080, ONIVA01G45660, ONIVA05G01960, EPlONIG00000001478, ONIVA03G41410, ONIVA03G18460, ONIVA05G06800, ONIVA09G20250, ONIVA02G11880, ONIVA01G47920, ONIVA08G06560, ONIVA07G03590, ONIVA09G04190, ONIVA06G06330, ONIVA03G00020, ONIVA08G21340, ONIVA09G03930, ONIVA03G01410, ONIVA11G21270, ONIVA01G40800, ONIVA02G16480, ONIVA09G06570,
ONIVA01G17050, ONIVA10G10060, ONIVA01G46130, ONIVA05G04450, ONIVA11G03720, ONIVA09G03570, EPlONIG00000001719, EPlONIG00000000101, ONIVA04G22850, ONIVA11G10940, EPlONIG00000001409, ONIVA01G35940, ONIVA10G21290, ONIVA04G28120, ONIVA04G23440, ONIVA12G08170, ONIVA04G07340, ONIVA03G13120, ONIVA06G07190, ONIVA07G17190, ONIVA02G07890, EPlONIG00000000551, ONIVA01G37490, ONIVA04G00990, ONIVA03G24700,
ONIVA02G21080, ONIVA10G08540, ONIVA07G26090, EPlONIG00000000737, ONIVA04G03000, ONIVA04G26510, ONIVA11G19990, ONIVA01G00220, ONIVA07G21800, ONIVA12G04640, ONIVA02G06440, ONIVA08G19740, ONIVA09G02400, ONIVA08G08180, ONIVA03G06250, ONIVA11G13330, ONIVA01G13070, ONIVA03G30350, ONIVA10G03800, ONIVA10G05920, ONIVA12G18960, ONIVA03G36060, ONIVA01G42320, ONIVA03G08470, ONIVA11G18750,
ONIVA03G02530, ONIVA04G13680, ONIVA01G18260, ONIVA02G05950, ONIVA05G20600, ONIVA04G25100, ONIVA03G31700, ONIVA06G03970, ONIVA04G09550, ONIVA02G38110, ONIVA02G16050, ONIVA08G22100, ONIVA09G01760, ONIVA11G16890, ONIVA03G13140, ONIVA12G06310, ONIVA01G39170, ONIVA02G09060, ONIVA06G25240, ONIVA09G18080, ONIVA03G37710, ONIVA12G02890, ONIVA02G23180, ONIVA01G23600, ONIVA03G14280
